MapMan bin: RNA processing > organelle machinery > RNA modification > C-to-U RNA editing > PPR-type RNA editing factor activities > RNA editing factor (ECD1)
Species: Sorghum bicolor
Database: MapMan bin assignment (PLAZA 5.0)
Identifier: 16.11.3.3.4.55
Parent bin: RNA processing > organelle machinery > RNA modification > C-to-U RNA editing > PPR-type RNA editing factor activities

Genes assigned to this bin (1):
- LOC8065941 (pentatricopeptide repeat-containing protein At3g49170, chloroplastic)
